Myo-inositol degradation into D-glucuronate in Sungouiella intermedia

Class: Polyol metabolism. Proteins placed by automatic annotation (unreviewed entries).

Sub-pathway: D-glucuronate from myo-inositol
Step 1 of 1: inositol oxygenase (EC 1.13.99.1). Genes: SAMEA4029010_CIC11G00000005889 (A0A1L0BHC9)
  myo-inositol + O2 = D-glucuronate + H2O + H(+) [RHEA:23696]
